L-arabinan degradation in Bacillus swezeyi

Class: Glycan metabolism. Proteins placed by automatic annotation (unreviewed entries).

Other members. Genes: BW143_13205 (A0A1R1RK30), BW143_21830 (A0A1R1RPB7)
